# Pyrimidine metabolism - Listeria innocua (serotype 6a)
KEGG pathway lin00240
Organism: Listeria innocua (serotype 6a) (Prokaryotes > Bacteria > Bacilli > Listeria)
Projected from a reference pathway through KEGG orthologs, so not all of it need apply to this organism.
Class: Metabolism > Nucleotide metabolism

## Pyrimidine deoxyribonucleotide biosynthesis, UDP => dTTP (module M00938, complete in this genome)
(1) UDP => dUDP. dUDP + Thioredoxin disulfide + H2O <=> Thioredoxin + UDP (R02018, EC 1.17.4.1). Catalysed by ribonucleoside-diphosphate reductase alpha chain: lin2259; ribonucleoside-diphosphate reductase beta chain: lin2258.
(2) dUDP <=> dUTP. ATP + dUDP <=> ADP + dUTP (R02331, EC 2.7.4.6). Catalysed by nucleoside-diphosphate kinase: ndk.
(3) dUTP => dUMP. dUTP + H2O <=> dUMP + Diphosphate (R02100, EC 3.6.1.23). Catalysed by dUTP diphosphatase: lin1799.
(4) dUMP => dTMP. dUMP + 5,10-Methylenetetrahydrofolate <=> Dihydrofolate + dTMP (R02101, EC 2.1.1.45). Catalysed by thymidylate synthase: lin1988.
(5) dTMP => dTDP. ATP + dTMP <=> ADP + dTDP (R02094, EC 2.7.4.9). Catalysed by dTMP kinase: lin2841.
(6) dTDP <=> dTTP. ATP + dTDP <=> ADP + dTTP (R02093, EC 2.7.4.6). Catalysed by nucleoside-diphosphate kinase: ndk.

## Pyrimidine ribonucleotide biosynthesis, UMP => UDP/UTP,CDP/CTP (module M00052, complete in this genome)
(1) UMP <=> UDP. ATP + UMP <=> ADP + UDP (R00158, EC 2.7.4.22). Catalysed by uridylate kinase: smbA.
(2) UDP <=> UTP. ATP + UDP <=> ADP + UTP (R00156, EC 2.7.4.6). Catalysed by nucleoside-diphosphate kinase: ndk.
(3) UTP => CTP. ATP + UTP + Ammonia <=> ADP + Orthophosphate + CTP (R00571, EC 6.3.4.2). Catalysed by CTP synthase: pyrG. Alternatively: ATP + UTP + L-Glutamine + H2O <=> ADP + Orthophosphate + CTP + L-Glutamate (R00573, EC 6.3.4.2). Catalysed by CTP synthase: pyrG.
(4) CTP <=> CDP. ATP + CDP <=> ADP + CTP (R00570, EC 2.7.4.6). Catalysed by nucleoside-diphosphate kinase: ndk.

## Deoxyribonucleotide biosynthesis, ADP/GDP/CDP/UDP => dATP/dGTP/dCTP/dUTP (module M00053, complete in this genome)
(1) ADP => dADP. dADP + Thioredoxin disulfide + H2O <=> Thioredoxin + ADP (R02017, EC 1.17.4.1). Catalysed by ribonucleoside-diphosphate reductase alpha chain: lin2259; ribonucleoside-diphosphate reductase beta chain: lin2258.
(2) dADP => dATP. ATP + dADP <=> ADP + dATP (R01137, EC 2.7.4.6). Catalysed by nucleoside-diphosphate kinase: ndk.
(3) New starting compound: GDP => dGDP. dGDP + Thioredoxin disulfide + H2O <=> GDP + Thioredoxin (R02019, EC 1.17.4.1). Catalysed by ribonucleoside-diphosphate reductase alpha chain: lin2259; ribonucleoside-diphosphate reductase beta chain: lin2258.
(4) dGDP => dGTP. ATP + dGDP <=> ADP + dGTP (R01857, EC 2.7.4.6). Catalysed by nucleoside-diphosphate kinase: ndk.
(5) New starting compound: CDP => dCDP. dCDP + Thioredoxin disulfide + H2O <=> Thioredoxin + CDP (R02024, EC 1.17.4.1). Catalysed by ribonucleoside-diphosphate reductase alpha chain: lin2259; ribonucleoside-diphosphate reductase beta chain: lin2258.
(6) dCDP <=> dCTP. ATP + dCDP <=> ADP + dCTP (R02326, EC 2.7.4.6). Catalysed by nucleoside-diphosphate kinase: ndk.
(7) New starting compound: UDP => dUDP. Reaction R02018 (lin2259, lin2258), as in step 1 of module M00938.
(8) dUDP <=> dUTP. Reaction R02331 (ndk), as in step 2 of module M00938.

## De novo pyrimidine biosynthesis, glutamine (+ PRPP) => UMP (module M00051, partly present)
(1) L-Glutamine => Carbamoyl phosphate. 2 ATP + L-Glutamine + HCO3- + H2O <=> 2 ADP + Orthophosphate + L-Glutamate + Carbamoyl phosphate (R00575, EC 6.3.5.5). Catalysed by carbamoyl-phosphate synthase large subunit: pyrAB; carbamoyl-phosphate synthase small subunit: pyrAa.
(2) Carbamoyl phosphate => N-Carbamoyl-L-aspartate. Carbamoyl phosphate + L-Aspartate <=> Orthophosphate + N-Carbamoyl-L-aspartate (R01397, EC 2.1.3.2). Catalysed by aspartate carbamoyltransferase catalytic subunit: pyrB.
(3) N-Carbamoyl-L-aspartate <=> (S)-Dihydroorotate. (S)-Dihydroorotate + H2O <=> N-Carbamoyl-L-aspartate (R01993, EC 3.5.2.3). Catalysed by dihydroorotase: pyrC.
(4) (S)-Dihydroorotate <=> Orotate. (S)-Dihydroorotate + NAD+ <=> Orotate + H+ + NADH (R01869, EC 1.3.1.14). Catalysed by dihydroorotate dehydrogenase electron transfer subunit: pyrDII; dihydroorotate dehydrogenase (NAD+) catalytic subunit: pyrD.
(5) Orotate + 5-Phospho-alpha-D-ribose 1-diphosphate <=> Orotidine 5'-phosphate. Orotidine 5'-phosphate + Diphosphate <=> Orotate + 5-Phospho-alpha-D-ribose 1-diphosphate (R01870, EC 2.4.2.10). Catalysed by orotate phosphoribosyltransferase: pyrE.
(6) Orotidine 5'-phosphate => UMP. Orotidine 5'-phosphate <=> UMP + CO2 (R00965, EC 4.1.1.23). Catalysed by orotidine-5'-phosphate decarboxylase: pyrF.

## Further reactions
  Uracil => UMP. UMP + Diphosphate <=> Uracil + 5-Phospho-alpha-D-ribose 1-diphosphate (R00966, EC 2.4.2.9). Catalysed by uracil phosphoribosyltransferase: upp; pyrimidine operon attenuation protein / uracil phosphoribosyltransferase: pyrR.
  UMP => Uridine. UMP + H2O <=> Uridine + Orthophosphate (R00963, EC 3.1.3.5). Catalysed by 5'-nucleotidase: lin0177.
  Uridine => UMP. ATP + Uridine <=> ADP + UMP (R00964, EC 2.7.1.48). Catalysed by uridine kinase: udk.
  Uracil <=> Pseudouridine 5'-phosphate. Uracil + D-Ribose 5-phosphate <=> Pseudouridine 5'-phosphate + H2O (R01055, EC 4.2.1.70). Catalysed by pseudouridylate synthase: lin2434.
  Uridine => UMP. UTP + Uridine <=> UDP + UMP (R00967). Catalysed by uridine kinase: udk.
  Uridine => UMP. GTP + Uridine <=> GDP + UMP (R00968, EC 2.7.1.48). Catalysed by uridine kinase: udk.
  Uridine => UMP. ITP + Uridine <=> IDP + UMP (R00970). Catalysed by uridine kinase: udk.
  Uridine <=> Uracil. Uridine + Orthophosphate <=> Uracil + alpha-D-Ribose 1-phosphate (R01876, EC 2.4.2.2). Catalysed by pyrimidine-nucleoside phosphorylase: pdp.
  Uridine => UMP. dGTP + Uridine <=> dGDP + UMP (R01880). Catalysed by uridine kinase: udk.
  Uridine => UMP. dTTP + Uridine <=> dTDP + UMP (R02097). Catalysed by uridine kinase: udk.
  Uridine => UMP. dCTP + Uridine <=> dCDP + UMP (R02327). Catalysed by uridine kinase: udk.
  Uridine => UMP. dUTP + Uridine <=> dUDP + UMP (R02332). Catalysed by uridine kinase: udk.
  dUMP => dUDP. ATP + dUMP <=> ADP + dUDP (R02098, EC 2.7.4.9). Catalysed by dTMP kinase: lin2841.
  dUMP => Deoxyuridine. dUMP + H2O <=> Deoxyuridine + Orthophosphate (R02102, EC 3.1.3.5). Catalysed by 5'-nucleotidase: lin0177.
  Deoxyuridine => dUMP. ATP + Deoxyuridine <=> ADP + dUMP (R02099, EC 2.7.1.21). Catalysed by thymidine kinase: lin2688.
  Deoxyuridine <=> Uracil. Deoxyuridine + Orthophosphate <=> Uracil + 2-Deoxy-D-ribose 1-phosphate (R02484, EC 2.4.2.2). Catalysed by pyrimidine-nucleoside phosphorylase: pdp.
  dTMP => Thymidine. dTMP + H2O <=> Thymidine + Orthophosphate (R01569, EC 3.1.3.5). Catalysed by 5'-nucleotidase: lin0177.
  Thymidine => dTMP. ATP + Thymidine <=> ADP + dTMP (R01567, EC 2.7.1.21). Catalysed by thymidine kinase: lin2688.
  Thymidine <=> Thymine + 2-Deoxy-D-ribose 1-phosphate. Thymidine + Orthophosphate <=> Thymine + 2-Deoxy-D-ribose 1-phosphate (R01570, EC 2.4.2.2). Catalysed by pyrimidine-nucleoside phosphorylase: pdp.
  UTP => dUTP. UTP + Formate <=> dUTP + CO2 + H2O (R11635, EC 1.1.98.6). Catalysed by ribonucleoside-triphosphate reductase (formate): lin0305.
  Cytosine <=> Cytidine. Cytidine + Orthophosphate <=> Cytosine + alpha-D-Ribose 1-phosphate (R02296, EC 2.4.2.2). Catalysed by pyrimidine-nucleoside phosphorylase: pdp.
  Cytidine => CMP. ATP + Cytidine <=> ADP + CMP (R00513, EC 2.7.1.48). Catalysed by uridine kinase: udk.
  CMP => Cytidine. CMP + H2O <=> Cytidine + Orthophosphate (R00511, EC 3.1.3.5). Catalysed by 5'-nucleotidase: lin0177.
  Cytidine => CMP. UTP + Cytidine <=> UDP + CMP (R00516). Catalysed by uridine kinase: udk.
  CMP <=> CDP. ATP + CMP <=> ADP + CDP (R00512, EC 2.7.4.25). Catalysed by CMP/dCMP kinase: cmk.
  dCMP => dUMP. dCMP + H2O <=> dUMP + Ammonia (R01663, EC 3.5.4.12). Catalysed by dCMP deaminase: comEB.
  dCMP => Deoxycytidine. dCMP + H2O <=> Deoxycytidine + Orthophosphate (R01664, EC 3.1.3.5). Catalysed by 5'-nucleotidase: lin0177.
  dCMP <=> dCDP. ATP + dCMP <=> ADP + dCDP (R01665, EC 2.7.4.25). Catalysed by CMP/dCMP kinase: cmk.
  2'-Deoxy-5-hydroxymethylcytidine-5'-diphosphate => 2'-Deoxy-5-hydroxymethylcytidine-5'-triphosphate. 2'-Deoxy-5-hydroxymethylcytidine-5'-diphosphate + ATP <=> 2'-Deoxy-5-hydroxymethylcytidine-5'-triphosphate + ADP (R00139, EC 2.7.4.6). Catalysed by nucleoside-diphosphate kinase: ndk.
  Deoxycytidine => Deoxyuridine. Deoxycytidine + H2O <=> Deoxyuridine + Ammonia (R02485, EC 3.5.4.5). Catalysed by cytidine deaminase: lin1500.
  Cytidine => CMP. GTP + Cytidine <=> GDP + CMP (R00517, EC 2.7.1.48). Catalysed by uridine kinase: udk.
  Cytidine => CMP. dATP + Cytidine <=> dADP + CMP (R01548). Catalysed by uridine kinase: udk.
  Cytidine => Uridine. Cytidine + H2O <=> Uridine + Ammonia (R01878, EC 3.5.4.5). Catalysed by cytidine deaminase: lin1500.
  Cytidine => CMP. dGTP + Cytidine <=> dGDP + CMP (R02091). Catalysed by uridine kinase: udk.
  Cytidine => CMP. dCTP + Cytidine <=> dCDP + CMP (R02371). Catalysed by uridine kinase: udk.
  Cytidine => CMP. dUTP + Cytidine <=> dUDP + CMP (R02372). Catalysed by uridine kinase: udk.
  CTP => dCTP. CTP + Formate <=> dCTP + CO2 + H2O (R11636, EC 1.1.98.6). Catalysed by ribonucleoside-triphosphate reductase (formate): lin0305.
  2',3'-Cyclic UMP => 3'-UMP. 2',3'-Cyclic UMP + H2O <=> 3'-UMP (R03538, EC 3.1.4.16). Catalysed by 2',3'-cyclic-nucleotide 2'-phosphodiesterase: lin1438.
  2',3'-Cyclic CMP => 3'-CMP. 2',3'-Cyclic CMP + H2O <=> 3'-CMP (R03929, EC 3.1.4.16). Catalysed by 2',3'-cyclic-nucleotide 2'-phosphodiesterase: lin1438.

## Modules complete in this genome
  Pyrimidine ribonucleotide biosynthesis, UMP => UDP/UTP,CDP/CTP (M00052)
  Deoxyribonucleotide biosynthesis, ADP/GDP/CDP/UDP => dATP/dGTP/dCTP/dUTP (M00053)
  Pyrimidine deoxyribonucleotide biosynthesis, UDP => dTTP (M00938)
